2608999.3 (emmamglass/ProbioticsAndWomensHealth), a genome-scale metabolic model of Cupriavidus cauae: subsystems with one or two reactions
The model file names no subsystems; reactions are grouped by the subsystem or pathway that their identifiers have in BiGG, VMH, KEGG or MetaCyc, so a group may be only a fragment of its pathway.
The model names genes by KEGG entries, such as rpne:NCTC8284_03738. These are probably homologs, not this organism's own genes.

molybdenum cofactor biosynthesis
- Molybdopterin + ATP <-> 5'-O-{[({[(5aR,8R,9aR)-2-amino-4-oxo-6-sulfanyl-7-sulfido-3,5,5a,8,9a,10-hexahydro-4H-pyrano[3,2-g]pteridin-8-yl]methoxy}phosphinato)oxy]phosphinato}adenosine + PPi in the cytosol. ATP:molybdopterin adenylyltransferase (EC 2.7.7.75), encoded by rpne:NCTC8284_03738 or cgd:CR3_1934 or bbay:A4V04_07180.
- Molybdate + 5'-O-{[({[(5aR,8R,9aR)-2-amino-4-oxo-6-sulfanyl-7-sulfido-3,5,5a,8,9a,10-hexahydro-4H-pyrano[3,2-g]pteridin-8-yl]methoxy}phosphinato)oxy]phosphinato}adenosine + H+ <-> Mo-molybdopterin + H2O + AMP in the cytosol. Adenylyl-Molybdopterin:Molybdate Molybdate Transferase (Amp-Forming) (EC 2.10.1.1), encoded by sfu:Sfum_0615 or stha:NCTC11429_03977 or cgd:CR3_1874 or aai:AARI_04680 or gho:AL542_04300 or masw:AM586_22585 or cgd:CR3_1097 or iva:Isova_2221 or lxl:KDY119_02433.

unsaturated, even numbered fatty acid beta-oxidation
- 3-Hydroxybutanoyl-CoA <-> H2O + Crotonyl-CoA in the cytosol. Atech2 (EC 4.2.1.119, 4.2.1.17, 4.2.1.55), encoded by pus:CKA81_09120 or dex:HWD60_13890 or txi:TH3_10075 or rpj:N234_00500 or cgd:CR3_2437 or cuh:BJN34_24065 or bhz:ACR54_00516 or cgd:CR3_3062 or anx:ACH33_09500.

Biosynthesis of unsaturated fatty acids
- 3-Oxostearoyl-CoA + NADPH + H+ <-> 3-Hydroxystearoyl-CoA + NADP in the cytosol. rxn07573 (EC 1.1.1.-), encoded by cgd:CR3_1859 or spzr:G5C33_05870 or cgd:CR3_1216 or hsw:Hsw_3053 or caby:Cabys_3457 or cgd:CR3_0750 or coh:EAV92_18550 or dwd:DSCW_59060 or bac:BamMC406_3192 or cuu:BKK79_29345 or nre:BES08_08770 or cgd:CR3_4447 or cgd:CR3_2348 or rpa:RPA1684 or nhl:Nhal_3411 or pls:VT03_07165 or apt:APA01_41590 or cgd:CR3_4096 or ast:Asulf_00050 or afj:AFERRID_20310 or avs:AWM76_05175 or bam:Bamb_5034 or cgd:CR3_3932 or lrs:PX52LOC_01976 or cgd:CR3_3732 or mpar:F7D14_08140 or dwd:DSCW_59070.

benzoyl-CoA degradation I (aerobic)
- Benzoyl-CoA + NADPH + O2 + H+ -> 2,3-Dihydro-2,3-dihydroxybenzoyl-CoA + H2O + NADP in the cytosol. Benzoyl-Coa,Nadph:Oxygen Oxidoreductase (2,3-Hydroxylating) (EC 1.14.12.21, 1.14.13.208), encoded by cgd:CR3_3379 or cgd:CR3_3380.

Atrazine degradation
- Hydroxyatrazine + H2O + H+ <-> N-Isopropylammelide + Ethylamine in the cytosol. 4-(Ethylamino)-2-Hydroxy-6-(Isopropylamino)-1,3,5-Triazine Ethylaminohydrolase (EC 3.5.4.43, 3.5.99.3), encoded by ag:AAC45138 or ret:RHE_PC00089 or sbu:SpiBuddy_0452.
- 2-Chloro-4-hydroxy-6-amino-1,3,5-triazine + H2O <-> Ammelide + H+ + Cl- in the cytosol. 4-(Ethylamino)-2-Hydroxy-6-(Isopropylamino)-1,3,5-Triazine Ethylaminohydrolase (EC 3.5.99.3), encoded by ag:AAC45138 or ret:RHE_PC00089 or sbu:SpiBuddy_0452.

4-hydroxyphenylacetate degradation
- 4-Hydroxy-2-ketopimelate <-> Pyruvate + 4-Oxobutanoate in the cytosol. 4-Hydroxy-2-Oxo-Heptandioate Succinate Semialdehyde-Lyase (Pyruvate-Forming) (EC 4.1.2.-, 4.1.2.52), encoded by xyk:GT347_24185 or cgd:CR3_3597.

N-Glycan biosynthesis
- GDP-mannose + Dolichyl phosphate + H+ <-> Dolichyl phosphate D-mannose + GDP in the cytosol. GDPmannose:dolichyl-phosphate O-beta-D-mannosyltransferase (EC 2.4.1.83), encoded by tac:Ta0760 or aym:YM304_37450 or glj:GKIL_2385 or kse:Ksed_14090.
- UDP-glucose + H+ + Dolichyl phosphate <-> Dolichyl beta-D-glucosyl phosphate + UDP in the cytosol. Dolichyl-phosphate beta-glucosyltransferase (EC 2.4.1.117), encoded by tcu:Tcur_3994.

rebeccamycin biosynthesis
- 3,4-Bis(7-chloroindol-3-yl)pyrrole-2,5-dicarboxylate + 4 NADH + 4 O2 + 6 H+ -> Dichloroarcyriaflavin A + 6 H2O + 4 NAD + 2 CO2 in the cytosol. Dichlorochromopyrrolate,Nadh:Oxygen 2,5-Oxidoreductase (Dichloroarcyriaflavin A-Forming) (EC 1.13.12.17), encoded by ag:BAC10677.

Aminoacyl-tRNA biosynthesis
- L-Glutamine + Glu-tRNA(Gln) + H2O + ATP <-> Gln-tRNA(Gln) + ADP + Phosphate + L-Glutamate + H+ in the cytosol. Glu-Trna(Gln):L-Glutamine Amido-Ligase(Adp-Forming) (EC 6.3.5.7), encoded by cgd:CR3_3019 or cgd:CR3_0027 or cgd:CR3_0030 or cgd:CR3_1518 or cgd:CR3_4387 or hyn:F9K07_01525 or cgd:CR3_0028.
- Asn-tRNA(Asn) + ADP + Phosphate + L-Glutamate + 2 H+ <-> Asp-tRNA(Asn) + H2O + ATP + L-Glutamine in the cytosol. Asp-tRNA(Asn):L-glutamine amido-ligase (ADP-forming) (EC 6.3.5.6), encoded by cgd:CR3_3019 or cgd:CR3_0027 or cgd:CR3_0030 or cgd:CR3_1518 or cgd:CR3_4387 or hyn:F9K07_01525 or cgd:CR3_0028.

Kdo transfer to lipid IVA III (Chlamydia)
- CMP-KDO + kdo2-lipid iva <-> Kdo3-lipid IVA + CMP + H+ in the cytosol. Cmp-3-Deoxy-D-Manno-Oct-2-Ulosonate:(Kdo)2-Lipid Iva 3-Deoxy-D-Manno-Oct-2-Ulosonate Transferase [(2->8) Glycosidic Bond-Forming] (EC 2.4.99.14), encoded by hor:Hore_18890 or hhl:Halha_2401 or cgd:CR3_0522.

Dioxin degradation
- SALC + NADH + O2 + 2 H+ -> Catechol + H2O + NAD + CO2 in the cytosol. Salicylate Nadh Oxygen Oxidoreductase 1 Hydroxylating Decarboxylating (EC 1.14.13.1), encoded by sld:T261_2093.

beta-alanine biosynthesis II
- ATP + CoA + Propionate -> PPi + AMP + H+ + Propionyl-CoA in the cytosol. Propionate--Coa Ligase (EC 6.2.1.1, 6.2.1.17), encoded by cgd:CR3_1774 or cgd:CR3_1824 or azz:DEW08_02685 or azl:AZL_a02490 or cpau:EHF44_17080.

Sesquiterpenoid and triterpenoid biosynthesis
- Supraene + H2O -> 22-Hopanol in the cytosol. squalene mutase (cyclizing) (EC 4.2.1.129), encoded by plh:VT85_20580 or cgd:CR3_3463.
- Supraene -> Diploptene in the cytosol. squalene mutase (cyclizing) (EC 5.4.99.17), encoded by plh:VT85_20580 or cgd:CR3_3463.

enterobacterial common antigen biosynthesis
- UDP-N-acetylglucosamine + Undecaprenylphosphate <-> Undecaprenyl diphospho N-acetyl-glucosamine + UMP in the cytosol. Udp-N-Acetyl-D-Glucosamine:Undecaprenyl-Phosphate N-Acetyl-D-Glucosamine Phosphotransferase (EC 2.7.8.33), encoded by gur:Gura_3046 or rpj:N234_16630.

cyanate degradation
- H+ + H2CO3 <-> H2O + CO2 in the cytosol. Carbonic acid hydro-lyase (EC 4.2.1.1), encoded by mep:MPQ_0512 or mei:Msip34_0490 or cgd:CR3_0078 or asip:AQUSIP_11000 or scn:Solca_1877 or cgd:CR3_0658 or app:CAP2UW1_4334.

superpathway of cytosolic glycolysis (plants), pyruvate dehydrogenase and TCA cycle
- NAD + CoA + 2-Oxoglutarate <-> NADH + CO2 + Succinyl-CoA in the cytosol. 2-Oxoglutarate dehydrogenase complex (EC 1.2.1.M9, 1.2.4.2, 1.8.1.4), encoded by cti:RALTA_A1869 or cgd:CR3_4367 or cgd:CR3_1655 or pgm:PGRAT_22890 or cgd:CR3_1608 or rpj:N234_13480 or cgd:CR3_1653 or eak:EKH55_4839.

S-methyl-5'-thioadenosine degradation III
- H2O + H+ + 5-Methylthioadenosine <-> 5'-Deoxy-5'-methylthioinosine + NH3 in the cytosol. S-Methyl-5'-Thioadenosine Amidohydrolase (EC 3.5.4.31), encoded by cid:P73_1955 or acta:C1701_20890 or afa:UZ73_17910 or cgd:CR3_3024.

Biosynthesis of type II polyketide backbone
- 3,5,7,9,11,13,15-Heptaoxo-hexadecanoyl-[acp] <-> 7,9,12-Octaketide intermediate 1 in the cytosol. R09259, encoded by svi:Svir_33710.

pyruvate fermentation to acetate and lactate I
- NAD + CoA + Pyruvate <-> NADH + CO2 + Acetyl-CoA in the cytosol. Pyruvate Dehydrogenase (EC 1.2.1.-, 1.2.1.M10, 1.2.4.1), encoded by cgd:CR3_4367 or cbw:RR42_m1490 or pgm:PGRAT_22890 or ppd:Ppro_1027 or cgd:CR3_3102 or cgd:CR3_1608 or cgd:CR3_1610 or nag:AArcMg_1569 or cgd:CR3_1653 or cgd:CR3_1609.

polymyxin resistance
- H2O + Undecaprenyl phosphate alpha-L-Ara4FN <-> Undecaprenyl phosphate alpha-L-Ara4N + Formate in the cytosol. 4-Deoxy-4-Formamido-L-Arabinose-Phosphoundecaprenol Amidohydrolase (EC 3.5.1.-), encoded by cnc:CNE_2c16360.

superpathway of seleno-compound metabolism
- O-Acetyl-L-serine + Selenide <-> Selenocysteine + Acetate in the cytosol. O3-Acetyl-L-serine acetate-lyase (adding hydrogen sulfide) (EC 2.5.1.47), encoded by pfla:Pflav_073950.

glycerol degradation V
- Glycerone + Phosphoenolpyruvate -> Pyruvate + Glycerone-phosphate in the cytosol. Phosphoenolpyruvate:glycerone phosphotransferase (EC 2.7.1.121), encoded by cug:C1N91_08300.

mannosylfructose biosynthesis
- GDP-mannose + 6-O-phosphonato-beta-D-fructofuranose <-> Mannosylfructose 6-phosphate + GDP in the cytosol. GDP-mannose: D-fructose-6-phosphate 2-alpha-D-mannosyltransferase (EC 2.4.1.246), encoded by mey:TM49_21055.

acetyl-CoA fermentation to butanoate II
- 3-Hydroxybutanoyl-CoA + NADP <-> NADPH + H+ + Acetoacetyl-CoA in the cytosol. (S)-3-Hydroxybutanoyl-CoA:NADP+ oxidoreductase (EC 1.1.1.157, 1.1.1.36), encoded by cgd:CR3_0216 or cgd:CR3_0899.

sulfide oxidation III (persulfide dioxygenase)
- S-Sulfanylglutathione + H2O + O2 -> GSH + H+ + Sulfite in the cytosol. S-sulfanylglutathione:oxygen oxidoreductase (EC 1.13.11.18), encoded by rhf:EUB48_19050 or cgd:CR3_2791.

Butirosin and neomycin biosynthesis
- NAD + FMNH2 <-> NADH + FMN + H+ in the cytosol. FMNH2:NAD+ oxidoreductase (EC 1.5.1.-, 1.5.1.29, 1.5.1.39), encoded by ypac:CEW88_22145.
- NADPH + FMN + H+ <-> NADP + FMNH2 in the cytosol. FMN reductase (EC 1.5.1.-, 1.5.1.29, 1.5.1.38), encoded by cgd:CR3_3962 or ava:Ava_2443 or arh:AHiyo8_35660.

superpathway of (Kdo)2-lipid A biosynthesis
- D-Ribulose5-phosphate <-> D-Arabinose5-phosphate in the cytosol. D-Arabinose-5-Phosphate Aldose-Ketose-Isomerase (EC 5.3.1.13), encoded by cgd:CR3_0312 or cgd:CR3_2037.

Tropane, piperidine and pyridine alkaloid biosynthesis
- 2 Putrescine <-> Homospermidine + NH3 in the cytosol. Putrescine:putrescine 4-aminobutyltransferase (ammonia-forming) (EC 2.5.1.44), encoded by cgd:CR3_2929.

Carbon fixation in photosynthetic organisms
- D-fructose-6-phosphate + Glyceraldehyde3-phosphate <-> D-Xylulose5-phosphate + D-Erythrose4-phosphate in the cytosol. Transketolase, Putative (EC 2.2.1.1), encoded by apv:Apar_0129 or cgd:CR3_2331.
- Glycerone-phosphate + D-Erythrose4-phosphate <-> Sedoheptulose 1,7-bisphosphate in the cytosol. Sedoheptulose 1,7-Bisphosphate D-Glyceraldehyde-3-Phosphate-Lyase (EC 4.1.2.-, 4.1.2.13), encoded by cgd:CR3_2108.

Bisphenol degradation
- Resacetophenone + O2 -> Formate + 2 H+ + 4-Hydroxybenzoate in the cytosol. 2,4'-dihydroxyacetophenone oxidoreductase (C-C-bond-cleaving) (EC 1.13.11.41), encoded by achb:DVB37_15655.

Biosynthesis of ansamycins
- Aminofructose 6-phosphate + ribose-5-phosphate <-> Iminoerythrose 4-phosphate + Sedoheptulose7-phosphate in the cytosol. 1-deoxy-1-imino-D-erythrose 4-phosphate synthase (EC 2.2.1.1), encoded by apv:Apar_0129 or cgd:CR3_2331.

Glycosphingolipid biosynthesis - ganglio series
- GM2 + H2O <-> N-Acetyl-beta-D-galactosamine + GM3 in the cytosol. N-Acetyl-D-galactosaminyl-(N-acetylneuraminyl)-D-galactosyl-D- glucosylceramide N-acetylhexosaminohydrolase (EC 3.2.1.52), encoded by mrub:DEO27_011505.

D-Arginine and D-ornithine metabolism
- D-Arginine + 2-Oxo acid <-> 2-Oxo-5-guanidinopentanoate + D-Amino acid in the cytosol. D-Arginine:2-oxoglutarate aminotransferase (EC 2.6.1.21), encoded by cgd:CR3_4372.
- D-Ornithine + 2-Oxo acid <-> 2-Oxo-5-aminovalerate + D-Amino acid in the cytosol. D-Ornithine:2-oxoglutarate aminotransferase (EC 2.6.1.21), encoded by cgd:CR3_4372.

Biosynthesis of vancomycin group antibiotics
- (S)-4-Hydroxymandelate + FMN <-> 4-Hydroxybenzoylformate + FMNH2 in the cytosol. rxn04482, encoded by cgd:CR3_3245.

nylon-6 oligomer degradation
- N-(6-Aminohexanoyl)-6-aminohexanoate + H2O <-> 2 Epsilcapramine in the cytosol. N-(6-Aminohexanoyl)-6-aminohexanoate amidohydrolase (EC 3.5.1.46), encoded by ag:BAA05087.

citrate lyase activation
- ATP + Dephospho-CoA <-> 2'-(5''-triphosphoribosyl)-3'-dephospho-CoA + Adenine in the cytosol. Atp:3'-Dephospho-Coa 5-Triphosphoribosyltransferase (EC 2.4.2.52, 2.7.8.25), encoded by auh:AWM75_07060.

L-lysine biosynthesis I
- Pyruvate + L-Aspartate4-semialdehyde -> Dihydrodipicolinate + 2 H2O + H+ in the cytosol. L-Aspartate-4-Semialdehyde Hydro-Lyase (Adding Pyruvate And Cyclizing) (EC 4.2.1.52), no gene assigned.

L-leucine degradation I
- NAD + CoA + 4MOP <-> Isovaleryl-CoA + NADH + CO2 in the cytosol. 4-Methyl-2-Oxopentanoate:Nad+ Oxidoreductase (Coa-Mehtylpropanoylating) (EC 1.2.1.25), no gene assigned.

iron reduction and absorption
- 2 Fe2+ [extracellular] <-> 2 Fe2+ [cytosol]. RXN-9458.ce, no gene assigned.